A KEGG organism pathway
Organism: Macrococcoides caseolyticum (Prokaryotes > Bacteria > Bacilli > Macrococcoides)
Genes are placed on KEGG's reference pathway by orthology. The organism may not use every step.

## Reactions
  L-Asparaginyl-tRNA(Asn) => L-Aspartyl-tRNA(Asn). L-Asparaginyl-tRNA(Asn) + L-Glutamate + Orthophosphate + ADP <=> L-Aspartyl-tRNA(Asn) + L-Glutamine + ATP + H2O (R04212, EC 6.3.5.6). Catalysed by aspartyl-tRNA(Asn)/glutamyl-tRNA(Gln) amidotransferase subunit A: gatA (MCCL_1637); aspartyl-tRNA(Asn)/glutamyl-tRNA(Gln) amidotransferase subunit B: gatB (MCCL_1636); aspartyl-tRNA(Asn)/glutamyl-tRNA(Gln) amidotransferase subunit C: gatC (MCCL_1638).
  L-Glutamate => L-Glutamyl-tRNA(Gln). ATP + L-Glutamate + tRNA(Gln) <=> AMP + Diphosphate + L-Glutamyl-tRNA(Gln) (R03651, EC 6.1.1.24). Catalysed by nondiscriminating glutamyl-tRNA synthetase: gltX (MCCL_1880).
  Glutaminyl-tRNA => L-Glutamyl-tRNA(Gln). Glutaminyl-tRNA + L-Glutamate + Orthophosphate + ADP <=> L-Glutamyl-tRNA(Gln) + L-Glutamine + ATP + H2O (R03905, EC 6.3.5.7). Catalysed by aspartyl-tRNA(Asn)/glutamyl-tRNA(Gln) amidotransferase subunit A: gatA; aspartyl-tRNA(Asn)/glutamyl-tRNA(Gln) amidotransferase subunit B: gatB; aspartyl-tRNA(Asn)/glutamyl-tRNA(Gln) amidotransferase subunit C: gatC.
  L-Glutamate => L-Glutamyl-tRNA(Glu). tRNA(Glu) + L-Glutamate + ATP <=> L-Glutamyl-tRNA(Glu) + Diphosphate + AMP (R05578, EC 6.1.1.24). Catalysed by nondiscriminating glutamyl-tRNA synthetase: gltX.

## Other genes on the map
  MCCL_tRNA04: tRNA-Ala [K14218]
  MCCL_tRNA36: tRNA-Ala [K14218]
  MCCL_tRNA12: tRNA-Arg [K14219]
  MCCL_tRNA38: tRNA-Arg [K14219]
  MCCL_tRNA05: tRNA-Asn [K14220]
  MCCL_tRNA15: tRNA-Asn [K14220]
  MCCL_tRNA22: tRNA-Asn [K14220]
  MCCL_tRNA02: tRNA-Asp [K14221]
  MCCL_tRNA19: tRNA-Asp [K14221]
  MCCL_tRNA31: tRNA-Asp [K14221]
  MCCL_tRNA24: tRNA-Cys [K14222]
  MCCL_tRNA09: tRNA-Gln [K14223]
  MCCL_tRNA25: tRNA-Gln [K14223]
  MCCL_tRNA01: tRNA-Glu [K14224]
  MCCL_tRNA06: tRNA-Glu [K14224]
  MCCL_tRNA14: tRNA-Glu [K14224]
  MCCL_tRNA47: tRNA-Glu [K14224]
  MCCL_tRNA11: tRNA-Gly [K14225]
  MCCL_tRNA16: tRNA-Gly [K14225]
  MCCL_tRNA40: tRNA-Gly [K14225]
  MCCL_tRNA45: tRNA-Gly [K14225]
  MCCL_tRNA17: tRNA-His [K14226]
  MCCL_tRNA26: tRNA-His [K14226]
  MCCL_tRNA03: tRNA-Ile [K14227]
  MCCL_tRNA23: tRNA-Leu [K14228]
  MCCL_tRNA39: tRNA-Leu [K14228]
  MCCL_tRNA41: tRNA-Leu [K14228]
  MCCL_tRNA46: tRNA-Leu [K14228]
  MCCL_tRNA10: tRNA-Lys [K14229]
  MCCL_tRNA42: tRNA-Lys [K14229]
  MCCL_tRNA20: tRNA-Met [K14230]
  MCCL_tRNA32: tRNA-Met [K14230]
  MCCL_tRNA34: tRNA-Met [K14230]
  MCCL_tRNA35: tRNA-Met [K14230]
  MCCL_tRNA18: tRNA-Phe [K14231]
  MCCL_tRNA30: tRNA-Phe [K14231]
  MCCL_tRNA37: tRNA-Pro [K14232]
  MCCL_tRNA13: tRNA-Ser [K14233]
  MCCL_tRNA21: tRNA-Ser [K14233]
  MCCL_tRNA33: tRNA-Ser [K14233]
  MCCL_tRNA48: tRNA-Ser [K14233]
  MCCL_tRNA29: tRNA-Thr [K14234]
  MCCL_tRNA43: tRNA-Thr [K14234]
  MCCL_tRNA27: tRNA-Trp [K14235]
  MCCL_tRNA08: tRNA-Tyr [K14236]
  MCCL_tRNA28: tRNA-Tyr [K14236]
  MCCL_tRNA07: tRNA-Val [K14237]
  MCCL_tRNA44: tRNA-Val [K14237]

## Compounds on the reference map, across all species
L-Glutamate; Glycine; L-Alanine; L-Lysine; L-Aspartate; L-Arginine; L-Glutamine; L-Serine; L-Methionine; L-Tryptophan; L-Phenylalanine; L-Tyrosine; L-Cysteine; Tetrahydrofolate; L-Leucine; L-Histidine; L-Proline; L-Asparagine; L-Valine; L-Threonine; 10-Formyltetrahydrofolate; L-Isoleucine; L-Alanyl-tRNA; O-Phospho-L-serine; L-Lysyl-tRNA; L-Leucyl-tRNA; L-Arginyl-tRNA(Arg); Glutaminyl-tRNA; Glycyl-tRNA(Gly); L-Methionyl-tRNA; L-Seryl-tRNA(Ser); L-Valyl-tRNA(Val); L-Prolyl-tRNA(Pro); L-Tyrosyl-tRNA(Tyr); L-Aspartyl-tRNA(Asp); L-Glutamyl-tRNA(Glu); L-Histidyl-tRNA(His); L-Threonyl-tRNA(Thr); L-Cysteinyl-tRNA(Cys); L-Isoleucyl-tRNA(Ile); N-Formylmethionyl-tRNA; L-Asparaginyl-tRNA(Asn); L-Phenylalanyl-tRNA(Phe); L-Tryptophanyl-tRNA(Trp); L-Glutamyl-tRNA(Gln); L-Aspartyl-tRNA(Asn); L-Seryl-tRNA(Sec); L-Selenocysteinyl-tRNA(Sec); L-Pyrrolysine; O-Phosphoseryl-tRNA(Sec); O-Phosphoseryl-tRNA(Cys); L-Pyrrolysyl-tRNA(Pyl)

Name of this pathway: Aminoacyl-tRNA biosynthesis - Macrococcoides caseolyticum
KEGG pathway mcl00970
Class: Genetic Information Processing > Translation

## Related pathways
  Alanine, aspartate and glutamate metabolism; Glycine, serine and threonine metabolism; Cysteine and methionine metabolism; Valine, leucine and isoleucine biosynthesis; Lysine biosynthesis; Arginine and proline metabolism; Histidine metabolism; Tryptophan metabolism; Phenylalanine, tyrosine and tryptophan biosynthesis
